Organism: Arenibacter palladensis. Proteins placed by automatic annotation (unreviewed entries).

Other members. Genes: glgB (SAMN03080594_104203, A0A1M5BS22)

Pathway: glycogen biosynthesis (glycan biosynthesis) in Arenibacter palladensis.
